Glutathione metabolism - Pantoea phytobeneficialis
KEGG pathway ppho00480
Organism: Pantoea phytobeneficialis (Prokaryotes > Bacteria > Enterobacteria > Pantoea)
Derived from the reference map by orthology, which does not show that the pathway is active here.
Class: Metabolism > Metabolism of other amino acids

[Glutathione biosynthesis, glutamate => glutathione (module M00118, complete in this genome)]
1) L-Glutamate => gamma-L-Glutamyl-L-cysteine. ATP + L-Glutamate + L-Cysteine <=> ADP + Orthophosphate + gamma-L-Glutamyl-L-cysteine (R00894, EC 6.3.2.2). Catalysed by glutamate---cysteine ligase: gshA (CTZ24_13210).
2) gamma-L-Glutamyl-L-cysteine => Glutathione. ATP + gamma-L-Glutamyl-L-cysteine + Glycine <=> ADP + Orthophosphate + Glutathione (R00497, EC 6.3.2.3). Catalysed by glutathione synthase: CTZ24_12345.

[Further reactions]
  5-Oxoproline => L-Glutamate. ATP + 5-Oxoproline + 2 H2O <=> ADP + Orthophosphate + L-Glutamate (R00251, EC 3.5.2.9). Catalysed by 5-oxoprolinase (ATP-hydrolysing) subunit A: CTZ24_02100, CTZ24_05730; 5-oxoprolinase (ATP-hydrolysing) subunit B: CTZ24_05720; 5-oxoprolinase (ATP-hydrolysing) subunit C: CTZ24_02105, CTZ24_05725.
  NADPH + Glutathione disulfide => NADP+ + Glutathione. 2 Glutathione + NADP+ <=> Glutathione disulfide + NADPH + H+ (R00115, EC 1.8.1.7). Catalysed by glutathione reductase (NADPH): CTZ24_19160.
  Glutathione => Glutathione disulfide. Hydrogen peroxide + 2 Glutathione <=> Glutathione disulfide + 2 H2O (R00274, EC 1.11.1.9). Catalysed by glutathione peroxidase: CTZ24_08785, CTZ24_24415.
  Glutathione => Cys-Gly + L-Glutamate. Glutathione + H2O <=> Cys-Gly + L-Glutamate (R00494, EC 3.4.19.13). Catalysed by gamma-glutamyltranspeptidase / glutathione hydrolase: CTZ24_00495, CTZ24_01465.
  Cys-Gly => Glycine + L-Cysteine. Cys-Gly + H2O <=> L-Cysteine + Glycine (R00899, EC 3.4.11.1, 3.4.11.2, 3.4.11.23, 3.4.13.-). Catalysed by leucyl aminopeptidase: CTZ24_02780; aminopeptidase N: CTZ24_06945; dipeptidase D: CTZ24_04260; PepB aminopeptidase: CTZ24_13905.
  Glutathione + L-Amino acid => (5-L-Glutamyl)-L-amino acid + Cys-Gly. Glutathione + L-Amino acid <=> Cys-Gly + (5-L-Glutamyl)-L-amino acid (R01262, EC 2.3.2.2). Catalysed by gamma-glutamyltranspeptidase / glutathione hydrolase: CTZ24_00495, CTZ24_01465.
  RX + Glutathione => R-S-Glutathione. RX + Glutathione <=> Halide + R-S-Glutathione (R03522, EC 2.5.1.18). Catalysed by glutathione S-transferase: CTZ24_01710, CTZ24_09140, CTZ24_09150, CTZ24_14860, CTZ24_19460, CTZ24_24605, CTZ24_24785.
  R-S-Glutathione => R-S-Cysteinylglycine + L-Glutamate. R-S-Glutathione + H2O <=> R-S-Cysteinylglycine + L-Glutamate (R03916, EC 2.3.2.2). Catalysed by gamma-glutamyltranspeptidase / glutathione hydrolase: CTZ24_00495, CTZ24_01465.
  R-S-Cysteinylglycine => S-Substituted L-cysteine + Glycine. R-S-Cysteinylglycine + H2O <=> S-Substituted L-cysteine + Glycine (R04951, EC 3.4.11.1, 3.4.11.2, 3.4.11.23, 3.4.13.-). Catalysed by leucyl aminopeptidase: CTZ24_02780; aminopeptidase N: CTZ24_06945; dipeptidase D: CTZ24_04260; PepB aminopeptidase: CTZ24_13905.
  Glutathione <=> Cys-Gly + 5-Oxoproline (R11861, EC 4.3.2.7). Catalysed by glutathione-specific gamma-glutamylcyclotransferase: CTZ24_16985.
  NADP+ => NADPH. Isocitrate + NADP+ <=> 2-Oxoglutarate + CO2 + NADPH + H+ (R00267, EC 1.1.1.42). Catalysed by isocitrate dehydrogenase: CTZ24_08135.
  NADP+ => NADPH. 6-Phospho-D-gluconate + NADP+ <=> D-Ribulose 5-phosphate + CO2 + NADPH + H+ (R01528, EC 1.1.1.44). Catalysed by 6-phosphogluconate dehydrogenase: CTZ24_15725.
  NADP+ => NADPH. beta-D-Glucose 6-phosphate + NADP+ <=> D-Glucono-1,5-lactone 6-phosphate + NADPH + H+ (R02736, EC 1.1.1.363, 1.1.1.49). Catalysed by glucose-6-phosphate 1-dehydrogenase: zwf (CTZ24_17215).
  L-Ornithine => Putrescine. L-Ornithine <=> Putrescine + CO2 (R00670, EC 4.1.1.17). Catalysed by ornithine decarboxylase: CTZ24_12250.
  Putrescine => Spermidine. S-Adenosylmethioninamine + Putrescine <=> 5'-Methylthioadenosine + Spermidine (R01920, EC 2.5.1.16). Catalysed by spermidine synthase: CTZ24_03700.
  Cadaverine => Aminopropylcadaverine. S-Adenosylmethioninamine + Cadaverine <=> 5'-Methylthioadenosine + Aminopropylcadaverine (R08359, EC 2.5.1.16). Catalysed by spermidine synthase: CTZ24_03700.

[Modules complete in this genome]
  Glutathione biosynthesis, glutamate => glutathione (M00118)
